Flavobacterium_frigidarium_A4_bc51_testmultiplegenomes (TheMEMOLab/SalmonMicrobialGenomeAtlas_SMGA): Exchange and demand reactions
Organism: Flavobacterium frigidarium
4 reactions.

Boundary reactions, cytosol, both ways: S-Adenosyl-4-methylthio-2-oxobutanoate.
Boundary reactions, extracellular space, both ways: Methane; Enterochelin; Fe-enterobactin.